Pathway: Selenocompound metabolism - Solicola gregarius
KEGG pathway sgrg00450
Organism: Solicola gregarius (Prokaryotes > Bacteria > Actinomycetota > Solicola)
Genes are placed on KEGG's reference pathway by orthology. The organism may not use every step.
Class: Metabolism > Metabolism of other amino acids

Reactions
  L-Selenocysteine => L-Alanine + Hydrogen selenide. L-Selenocysteine + Reduced acceptor <=> Hydrogen selenide + L-Alanine + Acceptor (R03599, EC 4.4.1.16). Catalysed by cysteine desulfurase / selenocysteine lyase: L0C25_20750.
  L-Seryl-tRNA(Sec) + Selenophosphoric acid => L-Selenocysteinyl-tRNA(Sec). L-Seryl-tRNA(Sec) + Selenophosphoric acid <=> L-Selenocysteinyl-tRNA(Sec) + Orthophosphate (R08219, EC 2.9.1.1). Catalysed by L-seryl-tRNA(Ser) seleniumtransferase: L0C25_07260.
  Selenate => Adenylyl selenate. ATP + Selenate <=> Diphosphate + Adenylyl selenate (R04929, EC 2.7.7.4). Catalysed by sulfate adenylyltransferase subunit 1: L0C25_07360; sulfate adenylyltransferase subunit 2: cysD (L0C25_07355); sulfate adenylyltransferase: cysC (L0C25_07345).
  L-Selenocysteine => L-Selenocystathionine. O-Phosphorylhomoserine + L-Selenocysteine <=> L-Selenocystathionine + Orthophosphate (R04944, EC 2.5.1.48). Catalysed by cystathionine gamma-synthase: L0C25_01070, L0C25_04810.
  L-Selenocystathionine => Selenohomocysteine. L-Selenocystathionine + H2O <=> Selenohomocysteine + Ammonia + Pyruvate (R04941, EC 4.4.1.13). Catalysed by cysteine-S-conjugate beta-lyase: L0C25_06515.
  Selenohomocysteine => L-Selenomethionine. Selenohomocysteine + 5-Methyltetrahydropteroyltri-L-glutamate <=> L-Selenomethionine + Tetrahydropteroyltri-L-glutamate (R09365, EC 2.1.1.13, 2.1.1.14). Catalysed by 5-methyltetrahydrofolate--homocysteine methyltransferase: metH (L0C25_21300); 5-methyltetrahydropteroyltriglutamate--homocysteine methyltransferase: metE (L0C25_06360).
  L-Selenomethionine => Selenomethionyl-tRNA(Met). ATP + L-Selenomethionine + tRNA(Met) <=> AMP + Diphosphate + Selenomethionyl-tRNA(Met) (R04773, EC 6.1.1.10). Catalysed by methionyl-tRNA synthetase: metG (L0C25_05875).
  L-Selenocysteine => L-Selenocystathionine. O-Succinyl-L-homoserine + L-Selenocysteine <=> L-Selenocystathionine + Succinate (R04946, EC 2.5.1.48). Catalysed by cystathionine gamma-synthase: L0C25_01070, L0C25_04810.
  Selenite => Hydrogen selenide. Hydrogen selenide + 3 NADP+ + 3 H2O <=> Selenite + 3 NADPH + 5 H+ (R03596, EC 1.8.1.9). Catalysed by thioredoxin reductase (NADPH): L0C25_00145, trxB (L0C25_09875), L0C25_23845.
  Methylselenic acid => Methaneselenol. 2 NADPH + 2 H+ + Methylselenic acid <=> 2 NADP+ + 2 H2O + Methaneselenol (R09372, EC 1.8.1.9). Catalysed by thioredoxin reductase (NADPH): L0C25_00145, trxB, L0C25_23845.
